Organism: Pseudomonas arsenicoxydans. Proteins placed by automatic annotation (unreviewed entries).

Sub-pathway: 2-amino-4-hydroxy-6-hydroxymethyl-7,8-dihydropteridine diphosphate from 7,8-dihydroneopterin triphosphate
Step 3 of 4: dihydroneopterin aldolase (EC 4.1.2.25); 7,8-dihydroneopterin epimerase (EC 5.1.99.8). Genes: folB (CUN61_07955, A0A4P6GEQ1)
  7,8-dihydroneopterin = 6-hydroxymethyl-7,8-dihydropterin + glycolaldehyde [RHEA:10540]
  7,8-dihydroneopterin = 7,8-dihydromonapterin [RHEA:45328]

Sub-pathway: 7,8-dihydrofolate from 2-amino-4-hydroxy-6-hydroxymethyl-7,8-dihydropteridine diphosphate and 4-aminobenzoate
Step 1 of 2: dihydropteroate synthase (EC 2.5.1.15). Genes: folP (CUN61_00885, A0A4P6G026)
  (7,8-dihydropterin-6-yl)methyl diphosphate + 4-aminobenzoate = 7,8-dihydropteroate + diphosphate [RHEA:19949]
Step 2 of 2: tetrahydrofolate synthase (EC 6.3.2.17); dihydrofolate synthase (EC 6.3.2.12). Genes: CUN61_15385 (A0A4P6G6Y2)
  (6S)-5,6,7,8-tetrahydrofolyl-(gamma-L-Glu)(n) + L-glutamate + ATP = (6S)-5,6,7,8-tetrahydrofolyl-(gamma-L-Glu)(n+1) + ADP + phosphate + H(+) [RHEA:10580]
  7,8-dihydropteroate + L-glutamate + ATP = 7,8-dihydrofolate + ADP + phosphate + H(+) [RHEA:23584]
  (6R)-5,10-methylenetetrahydrofolyl-(gamma-L-Glu)(n) + L-glutamate + ATP = (6R)-5,10-methylenetetrahydrofolyl-(gamma-L-Glu)(n+1) + ADP + phosphate + H(+) [RHEA:51912]
  10-formyltetrahydrofolyl-(gamma-L-Glu)(n) + L-glutamate + ATP = 10-formyltetrahydrofolyl-(gamma-L-Glu)(n+1) + ADP + phosphate + H(+) [RHEA:51904]

Sub-pathway: 5,6,7,8-tetrahydrofolate from 7,8-dihydrofolate
Step 1 of 1: dihydrofolate reductase (EC 1.5.1.3). Genes: CUN61_06785 (A0A4P6FZJ3)
  (6S)-5,6,7,8-tetrahydrofolate + NADP(+) = 7,8-dihydrofolate + NADPH + H(+) [RHEA:15009]

Not placed at a step:
Other members. Genes: folK (CUN61_09980, A0A1H0GK28), folK (CUN61_07960, A0A4P6G3H0)

Pathway: tetrahydrofolate biosynthesis (cofactor biosynthesis) in Pseudomonas arsenicoxydans.
